Cell wall organisation > cellulose > cellulose-hemicellulose network assembly > regulatory protein (COB)
Malus domestica, MapMan bin assignment (PLAZA 5.0)

Identifier: 21.1.2.2
Parent bin: Cell wall organisation > cellulose > cellulose-hemicellulose network assembly

Genes assigned to this bin (17):
MD11G1224600, MD16G1159300, MD13G1159600, MD06G1203800, MD17G1064200, MD15G1430900, MD09G1072800, MD06G1203700, MD14G1214800, MD08G1239300, MD17G1064300, MD14G1214900, MD09G1072900, MD14G1215000, MD05G1114600, MD03G1209900, MD10G1315500
